Organism: Nicotiana sylvestris
Source: PlantRegMap

Genes with the motif in their promoter (471):
LOC104220941, LOC104234476, LOC104217311, LOC104235771, LOC104217561, LOC104245993, LOC104216651, LOC104229838, LOC104211312, LOC104222626, LOC104219698, LOC104242552, LOC104216241, LOC104220476, LOC104236947, LOC104229955, LOC104236291, LOC104223890, LOC104229606, LOC104232363, LOC104235805, LOC104218387, LOC104223100, LOC104240124, LOC104229515,
LOC104221404, LOC104233925, LOC104216007, LOC104238095, LOC104237916, LOC104224118, LOC104241469, LOC104220632, LOC104221920, LOC104220157, LOC104244565, LOC104217327, LOC104230514, LOC104240871, LOC104218044, LOC104231018, LOC104211095, LOC104224665, LOC104231109, LOC104243322, LOC104224153, LOC104228501, LOC104249457, LOC104219523, LOC104226154,
LOC104234119, LOC104243978, LOC104249370, LOC104240806, LOC104244409, LOC104234441, LOC104227679, LOC104219091, LOC104240136, LOC104237220, LOC104227780, LOC104243068, LOC104210405, LOC104241379, LOC104220623, LOC104232441, LOC104219140, LOC104224681, LOC104235786, LOC104239666, LOC104247122, LOC104236548, LOC104231249, LOC104245501, LOC104219606,
LOC104232793, LOC104225809, LOC104249415, LOC104211076, LOC104243258, LOC104223078, LOC104216279, LOC104218697, LOC104247706, LOC104240762, LOC104243403, LOC104212488, LOC104249737, LOC104229768, LOC104245021, LOC104245509, LOC104230362, LOC104219345, LOC104210740, LOC104220051, LOC104250154, LOC104236211, LOC104225722, psbF, LOC104243174,
TRNAG-UCC, LOC104227549, LOC104243572, LOC104244611, LOC104239076, LOC104231090, LOC104226696, LOC104248267, LOC104240811, LOC104249494, LOC104246397, LOC104233489, LOC104213704, LOC104222439, LOC104249917, LOC104213768, LOC104214835, LOC104235719, LOC104224476, LOC104215111, LOC104248005, LOC104217901, LOC104220131, LOC104219141, LOC104237591,
LOC104233634, LOC104235414, LOC104239034, LOC104212073, LOC104218793, LOC104213694, LOC104231605, LOC104214863, LOC104234321, LOC104231256, LOC104236132, LOC104220484, LOC104229884, LOC104235736, LOC104215179, LOC104244149, LOC104218569, LOC104234652, LOC104210373, LOC104236954, LOC104227108, LOC104248569, LOC104218570, LOC104214291, LOC104217589,
LOC104212380, TRNAQ-UUG, LOC104225087, LOC104240996, LOC104230780, LOC104237584, LOC104223739, LOC104221190, LOC104217955, LOC104225891, LOC104242753, LOC104213402, LOC104246347, LOC104239529, LOC104213870, LOC104244748, LOC104216213, LOC104219018, LOC104217928, LOC104245594, LOC104222919, LOC104230162, LOC104224226, LOC104240945, LOC104227277,
LOC104225155, LOC104222195, LOC104213910, LOC104246529, LOC104240628, LOC104230259, LOC104218969, LOC104230552, LOC104212864, LOC104229664, LOC104227569, LOC104236258, LOC104236530, LOC104243019, LOC104218491, LOC104221619, LOC104233395, LOC104239004, LOC104236479, LOC104215317, LOC104213251, TRNAA-CGC, LOC104246270, LOC104233858, LOC104210166,
LOC104245745, LOC104210935, LOC104226467, LOC104212720, LOC104215652, LOC104230495, LOC104226026, LOC104231640, LOC104236183, LOC104236388, LOC104232286, LOC104215940, LOC104228853, LOC104238381, LOC104226120, LOC104245013, LOC104218888, LOC104216210, LOC104247589, LOC104214136, LOC104212533, LOC104220659, LOC104241380, LOC104247468, TRNAH-GUG,
LOC104232378, LOC104234928, LOC104224750, TRNAD-GUC, LOC104222365, LOC104218514, LOC104235010, LOC104236747, LOC104229393, LOC104210925, LOC104220177, LOC104217177, LOC104212356, LOC104238946, LOC104218200, LOC104217134, LOC104239705, LOC104237432, LOC104242004, LOC104233907, LOC104249058, LOC104238855, LOC104244851, LOC104230381, LOC104223849,
LOC104227712, LOC104218769, LOC104216209, LOC104228118, LOC104242731, LOC104219292, LOC104249012, LOC104210117, LOC104236162, LOC104224445, LOC104212083, LOC104229016, LOC104223331, LOC104220344, LOC104249613, LOC104247210, LOC104209944, LOC104243853, LOC104239476, LOC104228827, LOC104220035, LOC104243242, LOC104234537, LOC104213826, LOC104216699,
LOC104217879, LOC104221907, LOC104220760, LOC104241668, LOC104214308, LOC104229539, LOC104247142, LOC104214555, LOC104214029, LOC104238464, LOC104212557, LOC104243977, LOC104245625, LOC104227037, LOC104239169, LOC104249155, LOC104215091, LOC104229820, LOC104217197, LOC104220097, LOC104238826, LOC104212480, LOC104223137, LOC104246176, LOC104215293,
LOC104213618, LOC104231554, LOC104219999, LOC104215400, LOC104249649, psbJ, LOC104217779, LOC104236606, LOC104249962, LOC104245693, LOC104245022, LOC104233688, LOC104231387, LOC104240840, LOC104211712, LOC104242567, LOC104239264, LOC104240458, LOC104233238, LOC104227885, LOC104215585, LOC104227725, LOC104236143, LOC104239272, LOC104244919,
LOC104231350, LOC104215945, LOC104233958, LOC104227297, LOC104247177, LOC104220314, LOC104223688, LOC104221243, LOC104210483, LOC104224157, LOC104228307, LOC104212197, LOC104223417, LOC104210002, LOC104235846, LOC104217168, LOC104250049, LOC104240569, LOC104212517, LOC104232720, LOC104238828, LOC104233361, LOC104215033, LOC104249214, LOC104226444,
LOC104212187, LOC104248657, LOC104213911, LOC104244733, LOC104243775, LOC104239992, LOC104243633, LOC104237818, LOC104248381, LOC104211472, LOC104236441, TRNAS-GCU, LOC104230330, LOC104239759, LOC104223560, LOC104231033, LOC104225834, LOC104245471, LOC104217801, LOC104243520, LOC104244920, LOC104213785, LOC104238963, LOC104248336, LOC104235144,
LOC104240346, LOC104220399, LOC104217707, LOC104220671, LOC104230398, LOC104224724, LOC104216828, LOC104231062, LOC104236581, LOC104231722, LOC104212694, LOC104218205, LOC104213754, LOC104234513, LOC104218618, LOC104210241, LOC104224536, LOC104242585, LOC104224040, LOC104222189, LOC104215112, LOC104217668, LOC104230338, LOC104221425, LOC104218680,
LOC104234364, LOC104241026, LOC104228923, LOC104230499, LOC104243194, LOC104231634, LOC104229667, LOC104227021, LOC104240831, LOC104238394, LOC104216759, LOC104236569, LOC104240009, LOC104238070, LOC104210890, LOC104235990, LOC104211824, LOC104244812, LOC104236109, LOC104218496, LOC104236984, LOC104240766, LOC104227577, LOC104215358, LOC104244076,
LOC104235130, LOC104220806, LOC104246614, LOC104219982, LOC104221923, LOC104225903, LOC104224887, LOC104223436, LOC104226863, LOC104226167, LOC104232278, LOC104217686, LOC104210594, LOC104210731, LOC104245799, LOC104245036, LOC104248500, LOC104231920, LOC104220518, LOC104232348, LOC104238700, LOC104244771, LOC104242508, LOC104243902, LOC104220826,
LOC104245049, LOC104213710, LOC104231715, LOC104245878, LOC104223853, LOC104223387, LOC104228532, LOC104216134, LOC104239233, LOC104230298, LOC104232539, LOC104216866, LOC104238978, LOC104222313, psbL, LOC104227862, LOC104211638, LOC104229980, LOC104232142, LOC104229202, LOC104248598

Regulon: LOC104228100 targets
